FAD biosynthesis in Apibacter muscae

Class: Cofactor biosynthesis. Proteins placed by automatic annotation (unreviewed entries).

Sub-pathway: FAD from FMN
Step 1 of 1: FAD synthase (EC 2.7.7.2); riboflavin kinase (EC 2.7.1.26). Genes: ETU09_09860 (A0A563DAA5)
  FMN + ATP + H(+) = FAD + diphosphate [RHEA:17237]
  riboflavin + ATP = FMN + ADP + H(+) [RHEA:14357]
